Organism: Ceratophyllum demersum
Source: MapMan bin assignment (PLAZA 5.0)

Lamin-like protein (7):
CDE04G2677, CDE05G2740, CDE06G1107, CDE06G2305, CDE07G1053, CDE10G1132, CDE10G1177

CRWN-interacting protein (2):
CDE05G2573, CDE07G1180

Regulatory factor (2):
CDE08G0751, CDE02G2375

Regulatory factor (3):
CDE05G3281, CDE09G1086, CDE05G1808

MapMan bin: Cytoskeleton organisation > nuclear dynamics > nuclear shape determination
Identifier: 20.4.3
Parent bin: Cytoskeleton organisation > nuclear dynamics
Child terms with annotated genes: Cytoskeleton organisation > nuclear dynamics > nuclear shape determination > lamin-like protein (CRWN) (7); Cytoskeleton organisation > nuclear dynamics > nuclear shape determination > CRWN-interacting protein (KAKU4) (2); Cytoskeleton organisation > nuclear dynamics > nuclear shape determination > regulatory factor (NEAP) (2); Cytoskeleton organisation > nuclear dynamics > nuclear shape determination > regulatory factor (SUN3/4/5) (3)
